A KEGG organism pathway
Organism: Streptomyces platensis (Prokaryotes > Bacteria > Actinomycetota > Streptomyces)
Derived from the reference map by orthology, which does not show that the pathway is active here.

Reaction sequence 1:
1) L-Glutamyl-tRNA(Glu) => (S)-4-Amino-5-oxopentanoate. L-Glutamyl-tRNA(Glu) + NADPH + H+ <=> (S)-4-Amino-5-oxopentanoate + tRNA(Glu) + NADP+ (R04109, EC 1.2.1.70). Catalysed by glutamyl-tRNA reductase: CP981_18135.
2) (S)-4-Amino-5-oxopentanoate => 5-Aminolevulinate. 5-Aminolevulinate <=> (S)-4-Amino-5-oxopentanoate (R02272, EC 5.4.3.8). Catalysed by glutamate-1-semialdehyde 2,1-aminomutase: hemL (CP981_18010).
3) 5-Aminolevulinate => Porphobilinogen. 2 5-Aminolevulinate <=> Porphobilinogen + 2 H2O (R00036, EC 4.2.1.24). Catalysed by porphobilinogen synthase: hemB (CP981_18120).
4) Porphobilinogen => Hydroxymethylbilane. 4 Porphobilinogen + H2O <=> Hydroxymethylbilane + 4 Ammonia (R00084, EC 2.5.1.61). Catalysed by hydroxymethylbilane synthase: hemC (CP981_01000), CP981_18130.
5) Hydroxymethylbilane => Uroporphyrinogen III. Hydroxymethylbilane <=> Uroporphyrinogen III + H2O (R03165, EC 4.2.1.75). Catalysed by uroporphyrinogen-III synthase: CP981_15020; uroporphyrinogen III methyltransferase / synthase: CP981_18125.
6) Uroporphyrinogen III => Coproporphyrinogen III. Uroporphyrinogen III <=> Coproporphyrinogen III + 4 CO2 (R03197, EC 4.1.1.37). Catalysed by uroporphyrinogen decarboxylase: hemE (CP981_29660).
7) Coproporphyrinogen III => Coproporphyrin III. Coproporphyrinogen III + 3 Oxygen <=> Coproporphyrin III + 3 Hydrogen peroxide (R04178, EC 1.3.3.15). Catalysed by protoporphyrinogen/coproporphyrinogen III oxidase: hemG (CP981_29680).
8) Coproporphyrin III => Fe-coproporphyrin III. Fe-coproporphyrin III + 2 H+ <=> Coproporphyrin III + Fe2+ (R11329, EC 4.99.1.9). Catalysed by protoporphyrin/coproporphyrin ferrochelatase: CP981_28925.
9) Fe-coproporphyrin III => Heme. Fe-coproporphyrin III + 2 Hydrogen peroxide <=> Heme + 2 CO2 + 4 H2O (R11522, EC 1.3.98.5). Catalysed by hydrogen peroxide-dependent heme synthase: CP981_29685.

Reaction sequence 2:
1) L-Glutamyl-tRNA(Glu) => (S)-4-Amino-5-oxopentanoate. Reaction R04109 (CP981_18135), as in step 1 of reaction sequence 1.
2) (S)-4-Amino-5-oxopentanoate => 5-Aminolevulinate. Reaction R02272 (hemL), as in step 2 of reaction sequence 1.
3) 5-Aminolevulinate => Porphobilinogen. Reaction R00036 (hemB), as in step 3 of reaction sequence 1.
4) Porphobilinogen => Hydroxymethylbilane. Reaction R00084 (hemC, CP981_18130), as in step 4 of reaction sequence 1.
5) Hydroxymethylbilane => Uroporphyrinogen III. Reaction R03165 (CP981_15020, CP981_18125), as in step 5 of reaction sequence 1.
6) Uroporphyrinogen III => Precorrin 2. 2 S-Adenosyl-L-methionine + Uroporphyrinogen III <=> 2 S-Adenosyl-L-homocysteine + Precorrin 2 (R03194, EC 2.1.1.107). Catalysed by uroporphyrin-III C-methyltransferase / precorrin-2 dehydrogenase / sirohydrochlorin ferrochelatase: cobA (CP981_07440); uroporphyrinogen III methyltransferase / synthase: CP981_18125.
7) Precorrin 2 => Sirohydrochlorin. Precorrin 2 + NAD+ <=> Sirohydrochlorin + NADH + H+ (R03947, EC 1.3.1.76). Catalysed by uroporphyrin-III C-methyltransferase / precorrin-2 dehydrogenase / sirohydrochlorin ferrochelatase: cobA.
8) Sirohydrochlorin => Siroheme. Siroheme + 2 H+ <=> Fe2+ + Sirohydrochlorin (R02864, EC 4.99.1.4). Catalysed by uroporphyrin-III C-methyltransferase / precorrin-2 dehydrogenase / sirohydrochlorin ferrochelatase: cobA.

Reaction sequence 3 (genes listed for only part of it):
1) Uroporphyrinogen III => Precorrin 2. Reaction R03194 (cobA, CP981_18125), as in step 6 of reaction sequence 2.
2) Precorrin 2 => Sirohydrochlorin. Reaction R03947 (cobA), as in step 7 of reaction sequence 2.
3) Sirohydrochlorin => Cobalt-sirohydrochlorin. Sirohydrochlorin + Cobalt ion <=> Cobalt-sirohydrochlorin + 2 H+ (R05807, EC 4.99.1.3). Catalysed by sirohydrochlorin cobaltochelatase: CP981_09325.
4) Cobalt-sirohydrochlorin => Cobalt-factor III. Cobalt-sirohydrochlorin + S-Adenosyl-L-methionine <=> Cobalt-factor III + S-Adenosyl-L-homocysteine (R05808, EC 2.1.1.151). Catalysed by precorrin-2 C20-methyltransferase / precorrin-3B C17-methyltransferase: CP981_19055.
5) Cobalt-factor III => Cobalt-precorrin 4. Reaction R11580. No gene is listed for this step.
6) Cobalt-precorrin 4 => Cobalt-precorrin 5A. Cobalt-precorrin 4 + S-Adenosyl-L-methionine <=> Cobalt-precorrin 5A + S-Adenosyl-L-homocysteine (R05810, EC 2.1.1.271). Catalysed by precorrin-4/cobalt-precorrin-4 C11-methyltransferase: cobM (CP981_19105).
7) Cobalt-precorrin 5A => Cobalt-precorrin 5B. Reaction R07772. No gene is listed for this step.
8) Cobalt-precorrin 5B => Cobalt-precorrin 6. Cobalt-precorrin 5B + S-Adenosyl-L-methionine <=> Cobalt-precorrin 6 + S-Adenosyl-L-homocysteine (R07773, EC 2.1.1.195). Catalysed by cobalt-precorrin-5B (C1)-methyltransferase: CP981_19090.
9) Cobalt-precorrin 6 => Cobalt-dihydro-precorrin 6. Cobalt-precorrin 6 + NADH + H+ <=> Cobalt-dihydro-precorrin 6 + NAD+ (R05812, EC 1.3.1.106). Catalysed by precorrin-6A/cobalt-precorrin-6A reductase: CP981_19085.
10) Cobalt-dihydro-precorrin 6 => Cobalt-precorrin 7. Cobalt-dihydro-precorrin 6 + S-Adenosyl-L-methionine <=> Cobalt-precorrin 7 + S-Adenosyl-L-homocysteine + CO2 (R07774, EC 2.1.1.196). Catalysed by precorrin-6B C5,15-methyltransferase / cobalt-precorrin-6B C5,C15-methyltransferase: cbiE (CP981_07450), cbiE (CP981_19110).
11) Cobalt-precorrin 7 => Cobalt-precorrin 8. Cobalt-precorrin 7 + S-Adenosyl-L-methionine <=> Cobalt-precorrin 8 + S-Adenosyl-L-homocysteine (R07775, EC 2.1.1.289). Catalysed by precorrin-6B C5,15-methyltransferase / cobalt-precorrin-6B C5,C15-methyltransferase: cbiE.
12) Cobalt-precorrin 8 <=> Cobyrinate (R05814, EC 5.4.99.60). Catalysed by precorrin-8X/cobalt-precorrin-8 methylmutase: CP981_19050.
13) Cobyrinate => Cob(II)yrinate a,c diamide. Cobyrinate + 2 L-Glutamine + 2 ATP + 2 H2O <=> Cob(II)yrinate a,c diamide + 2 L-Glutamate + 2 ADP + 2 Orthophosphate (R05815, EC 6.3.5.11). Catalysed by cobyrinic acid a,c-diamide synthase: CP981_09315.

Reaction sequence 4 (genes listed for only part of it):
1) Uroporphyrinogen III => Precorrin 2. Reaction R03194 (cobA, CP981_18125), as in step 6 of reaction sequence 2.
2) Precorrin 2 => Precorrin 3A. S-Adenosyl-L-methionine + Precorrin 2 <=> S-Adenosyl-L-homocysteine + Precorrin 3A + H+ (R03948, EC 2.1.1.130). Catalysed by precorrin-2 C20-methyltransferase / precorrin-3B C17-methyltransferase: CP981_19055.
3) Precorrin 3A => Precorrin 3B. Precorrin 3A + Oxygen + NADH + H+ <=> Precorrin 3B + NAD+ + H2O (R05217, EC 1.14.13.83). Catalysed by precorrin-3B synthase: CP981_19045.
4) Precorrin 3B => Precorrin 4. S-Adenosyl-L-methionine + Precorrin 3B <=> S-Adenosyl-L-homocysteine + Precorrin 4 (R05180, EC 2.1.1.131). Catalysed by precorrin-2 C20-methyltransferase / precorrin-3B C17-methyltransferase: CP981_19055.
5) Precorrin 4 => Precorrin 5. S-Adenosyl-L-methionine + Precorrin 4 <=> S-Adenosyl-L-homocysteine + Precorrin 5 (R05181, EC 2.1.1.133). Catalysed by precorrin-4/cobalt-precorrin-4 C11-methyltransferase: cobM.
6) Precorrin 5 => Precorrin 6X. Reaction R05219. No gene is listed for this step.
7) Precorrin 6X => Precorrin 6Y. Precorrin 6Y + NADP+ <=> Precorrin 6X + NADPH + H+ (R05150, EC 1.3.1.54). Catalysed by precorrin-6A/cobalt-precorrin-6A reductase: CP981_19085.
8) Precorrin 6Y => Precorrin 8X. 2 S-Adenosyl-L-methionine + Precorrin 6Y <=> 2 S-Adenosyl-L-homocysteine + Precorrin 8X + CO2 (R05149, EC 2.1.1.132). Catalysed by precorrin-6B C5,15-methyltransferase / cobalt-precorrin-6B C5,C15-methyltransferase: cbiE.
9) Precorrin 8X <=> Hydrogenobyrinate (R05177, EC 5.4.99.61). Catalysed by precorrin-8X/cobalt-precorrin-8 methylmutase: CP981_19050.
10) Hydrogenobyrinate => Hydrogenobyrinate a,c diamide. Hydrogenobyrinate + 2 L-Glutamine + 2 ATP + 2 H2O <=> Hydrogenobyrinate a,c diamide + 2 Orthophosphate + 2 L-Glutamate + 2 ADP (R05224, EC 6.3.5.9). Catalysed by cobyrinic acid a,c-diamide synthase: CP981_09315.
11) Hydrogenobyrinate a,c diamide => Cob(II)yrinate a,c diamide. Hydrogenobyrinate a,c diamide + Cobalt ion + ATP + H2O <=> Cob(II)yrinate a,c diamide + Orthophosphate + ADP + H+ (R05227, EC 6.6.1.2). Catalysed by cobaltochelatase CobN: cobN (CP981_19040).

Reaction sequence 5 (genes listed for only part of it):
1) L-Glutamate => L-Glutamyl-tRNA(Glu). tRNA(Glu) + L-Glutamate + ATP <=> L-Glutamyl-tRNA(Glu) + Diphosphate + AMP (R05578, EC 6.1.1.17). Catalysed by glutamyl-tRNA synthetase: CP981_27600.
2) L-Glutamyl-tRNA(Glu) => (S)-4-Amino-5-oxopentanoate. Reaction R04109 (CP981_18135), as in step 1 of reaction sequence 1.
3) (S)-4-Amino-5-oxopentanoate => 5-Aminolevulinate. Reaction R02272 (hemL), as in step 2 of reaction sequence 1.
4) 5-Aminolevulinate => Porphobilinogen. Reaction R00036 (hemB), as in step 3 of reaction sequence 1.
5) Porphobilinogen => Hydroxymethylbilane. Reaction R00084 (hemC, CP981_18130), as in step 4 of reaction sequence 1.
6) Hydroxymethylbilane => Uroporphyrinogen III. Reaction R03165 (CP981_15020, CP981_18125), as in step 5 of reaction sequence 1.
7) Uroporphyrinogen III => Coproporphyrinogen III. Reaction R03197 (hemE), as in step 6 of reaction sequence 1.
8) Coproporphyrinogen III => Protoporphyrinogen IX. Reaction R03220 or R06895. No gene is listed for this step.
9) Protoporphyrinogen IX => Protoporphyrin. Protoporphyrinogen IX + 3 Oxygen <=> Protoporphyrin + 3 Hydrogen peroxide (R03222, EC 1.3.3.4). Catalysed by protoporphyrinogen/coproporphyrinogen III oxidase: hemG.
10) Protoporphyrin => Heme. Protoporphyrin + Fe2+ <=> Heme + 2 H+ (R00310, EC 4.98.1.1). Catalysed by protoporphyrin/coproporphyrin ferrochelatase: CP981_28925.

Reaction sequence 6 (genes listed for only part of it):
1) Cob(II)yrinate a,c diamide => Adenosyl cobyrinate a,c diamide. 2 ATP + 2 Cob(II)yrinate a,c diamide + [Reduced NADPH---hemoprotein reductase] <=> 2 Triphosphate + 2 Adenosyl cobyrinate a,c diamide + [Oxidized NADPH---hemoprotein reductase] (R12184, EC 2.5.1.17). Catalysed by cob(I)alamin adenosyltransferase: CP981_26670; cob(I)alamin adenosyltransferase: cobO (CP981_09310).
2) Adenosyl cobyrinate a,c diamide => Adenosyl cobyrinate hexaamide. Adenosyl cobyrinate a,c diamide + 4 L-Glutamine + 4 ATP + 4 H2O <=> Adenosyl cobyrinate hexaamide + 4 L-Glutamate + 4 Orthophosphate + 4 ADP (R05225, EC 6.3.5.10). Catalysed by adenosylcobyric acid synthase: CP981_09300.
3) Adenosyl cobyrinate hexaamide => Adenosyl cobinamide. Reaction R07302. No gene is listed for this step.
4) Adenosyl cobinamide => Adenosyl cobinamide phosphate. Adenosyl cobinamide + ATP <=> Adenosyl cobinamide phosphate + ADP (R05221, EC 2.7.1.156). Catalysed by adenosylcobinamide kinase / adenosylcobinamide-phosphate guanylyltransferase: CP981_10755. Alternatively: Adenosyl cobinamide + GTP <=> Adenosyl cobinamide phosphate + GDP (R06558, EC 2.7.1.156). Catalysed by adenosylcobinamide kinase / adenosylcobinamide-phosphate guanylyltransferase: CP981_10755.
5) Adenosyl cobinamide phosphate => Adenosine-GDP-cobinamide. Adenosyl cobinamide phosphate + GTP <=> Adenosine-GDP-cobinamide + Diphosphate (R05222, EC 2.7.7.62). Catalysed by adenosylcobinamide kinase / adenosylcobinamide-phosphate guanylyltransferase: CP981_10755.
6) New starting compound: Dimethylbenzimidazole => N1-(5-Phospho-alpha-D-ribosyl)-5,6-dimethylbenzimidazole. Nicotinate D-ribonucleotide + Dimethylbenzimidazole <=> Nicotinate + N1-(5-Phospho-alpha-D-ribosyl)-5,6-dimethylbenzimidazole + H+ (R04148, EC 2.4.2.21). Catalysed by nicotinate-nucleotide--dimethylbenzimidazole phosphoribosyltransferase: cobT (CP981_07445), cobT (CP981_10765).
7) N1-(5-Phospho-alpha-D-ribosyl)-5,6-dimethylbenzimidazole => alpha-Ribazole. N1-(5-Phospho-alpha-D-ribosyl)-5,6-dimethylbenzimidazole + H2O <=> alpha-Ribazole + Orthophosphate (R04594, EC 3.1.3.73). Catalysed by ribonuclease H / adenosylcobalamin/alpha-ribazole phosphatase: CP981_11610.
8) Adenosine-GDP-cobinamide + alpha-Ribazole => Cobamide coenzyme. Cobamide coenzyme + GMP <=> Adenosine-GDP-cobinamide + alpha-Ribazole (R05223, EC 2.7.8.26). Catalysed by adenosylcobinamide-GDP ribazoletransferase: CP981_10785.

Further reactions:
Fe-coproporphyrin III => Heme. Fe-coproporphyrin III + 2 S-Adenosyl-L-methionine <=> Heme + 2 CO2 + 2 5'-Deoxyadenosine + 2 L-Methionine (R12002, EC 1.3.98.6). Catalysed by AdoMet-dependent heme synthase: blsE (CP981_01915).
Cob(I)yrinate a,c diamide => Adenosyl cobyrinate a,c diamide. Cob(I)yrinate a,c diamide + ATP <=> Adenosyl cobyrinate a,c diamide + Triphosphate (R05220, EC 2.5.1.17). Catalysed by cob(I)alamin adenosyltransferase: CP981_26670; cob(I)alamin adenosyltransferase: cobO.
Uroporphyrinogen I => Coproporphyrinogen I. Uroporphyrinogen I <=> Coproporphyrinogen I + 4 CO2 (R04972, EC 4.1.1.37). Catalysed by uroporphyrinogen decarboxylase: hemE.
Protoporphyrin => Magnesium protoporphyrin. ATP + Protoporphyrin + Magnesium cation + H2O <=> ADP + Orthophosphate + Magnesium protoporphyrin + 2 H+ (R03877, EC 6.6.1.1). Catalysed by magnesium chelatase subunit D: CP981_09305.
Fe2+ => Fe3+. Oxygen + 4 Fe2+ + 4 H+ <=> 4 Fe3+ + 2 H2O (R00078, EC 1.16.3.1). Catalysed by bacterioferritin: bfr (CP981_10490), CP981_29270; multicopper oxidase: CP981_11270.
Biliverdin => Bilirubin. Bilirubin + Oxidised coenzyme F420-(gamma-Glu)n <=> Biliverdin + Reduced coenzyme F420-(gamma-Glu)n (R12481, EC 1.3.98.-). Catalysed by F420H(2)-dependent biliverdin reductase: CP981_18655.
Heme => Heme O. Heme + H2O + trans,trans-Farnesyl diphosphate <=> Heme O + Diphosphate (R07411, EC 2.5.1.141). Catalysed by heme o synthase: CP981_09555.
Heme O => Heme A. Heme O + H2O + 2 Acceptor <=> Heme A + 2 Reduced acceptor (R07412, EC 1.17.99.9). Catalysed by heme a synthase: CP981_09540.
Heme => Biliverdin + Fe2+. Heme + 6 Reduced ferredoxin + 3 Oxygen + 6 H+ <=> Biliverdin + Fe2+ + CO + 6 Oxidized ferredoxin + 3 H2O (R11579, EC 1.14.15.20). Catalysed by heme oxygenase (biliverdin-producing, ferredoxin): CP981_11390.
Cob(I)alamin => Cobamide coenzyme. ATP + Cob(I)alamin <=> Triphosphate + Cobamide coenzyme (R01492, EC 2.5.1.17). Catalysed by cob(I)alamin adenosyltransferase: CP981_26670; cob(I)alamin adenosyltransferase: cobO.
Cobinamide => Adenosyl cobinamide. ATP + Cobinamide <=> Triphosphate + Adenosyl cobinamide (R07268, EC 2.5.1.17). Catalysed by cob(I)alamin adenosyltransferase: CP981_26670; cob(I)alamin adenosyltransferase: cobO.

Compounds on the reference map, across all species:
L-Glutamate; Heme; Glycine; L-Threonine; Cobamide coenzyme; 5-Aminolevulinate; Bilirubin; Biliverdin; Cytochrome c; Cob(II)alamin; Siroheme; Cob(I)alamin; Porphobilinogen; Aquacob(III)alamin; Hydroxymethylbilane; Uroporphyrinogen III; Protoporphyrinogen IX; Hemoglobin; Chlorophyllide; Protoporphyrin; Precorrin 2; Uroporphyrin III; 4,5-Dioxopentanoate; Cyanocobalamin; Protochlorophyllide; L-Glutamyl-tRNA(Glu); Transferrin[Fe(II)]2; Dimethylbenzimidazole; Transferrin[Fe(III)]2; (R)-1-Aminopropan-2-ol; Coproporphyrinogen III; Aminoimidazole ribotide; Magnesium protoporphyrin; (S)-4-Amino-5-oxopentanoate; D-1-Aminopropan-2-ol O-phosphate; Magnesium protoporphyrin monomethyl ester; N1-(5-Phospho-alpha-D-ribosyl)-5,6-dimethylbenzimidazole; Chlorophyll a; Chlorophyll b; Uroporphyrinogen I; Uroporphyrin I; Coproporphyrinogen I; Coproporphyrin I; Coproporphyrin III; Precorrin 3A; Cobyrinate; Cobinamide; alpha-Ribazole; Coenzyme F430; Sirohydrochlorin; Apoferritin; Apotransferrin; Oxyhemoglobin; Myoglobin; Cytochrome a; Catalase; Peroxidase; (3Z)-Phycocyanobilin; Bilirubin beta-diglucuronide; L-Urobilinogen; I-Urobilinogen; D-Urobilinogen; L-Urobilin; Urobilin; D-Urobilin; Pheophytin a; Bacteriopheophytin; (3Z)-Phycoerythrobilin; (3Z)-Phytochromobilin; Precorrin 6Y; Precorrin 6X; Hydrogenobyrinate; Precorrin 3B; Precorrin 4; Precorrin 8X; Precorrin 5; Hydrogenobyrinate a,c diamide; Cob(II)yrinate a,c diamide; Cob(I)yrinate a,c diamide; Adenosyl cobyrinate a,c diamide; Adenosyl cobyrinate hexaamide; Adenosyl cobinamide; Adenosyl cobinamide phosphate; Adenosine-GDP-cobinamide; Bacteriochlorophyll a; Bacteriochlorophyll b; Cobalt-sirohydrochlorin; Cobalt-precorrin 4; Cobalt-precorrin 6; Cobalt-dihydro-precorrin 6; Cobalt-precorrin 8; 15,16-Dihydrobiliverdin; 13(1)-Hydroxy-magnesium-protoporphyrin IX 13-monomethyl ester; 13(1)-Oxo-magnesium-protoporphyrin IX 13-monomethyl ester; Divinylprotochlorophyllide; Divinyl chlorophyllide a; Divinylchlorophyll a; Zn-Bacteriochlorophyll a; L-Threonine O-3-phosphate; Fe2+; Fe3+; Heme A; Heme O; Cobalt-precorrin 5A; Cobalt-precorrin 5B; Cobalt-precorrin 7; 7(1)-Hydroxychlorophyllide a; Chlorophyllide b; Cobalt-factor III; Pheophorbide a; Red chlorophyll catabolite; Pyropheophorbide a; Primary fluorescent chlorophyll catabolite; 7(1)-Hydroxychlorophyll a; 3-Vinylbacteriochlorophyllide a; 3-Hydroxyethylbacteriochlorophyllide a; 3-Hydroxyethylchlorophyllide a; Bacteriochlorophyllide a; Bacteriochlorophyllide b; 8-Ethyl-12-methyl-3-vinylbacteriochlorophyllide d; Bacteriochlorophyllide d; Bacteriochlorophyllide c; Bacteriochlorophyll d; Bacteriochlorophyll c; Ferritin; 5-Oxo-delta-bilirubin; Geranylgeranyl bacteriochlorophyllide a; Fe-coproporphyrin III; 8,12-Diethyl-3-vinylbacteriochlorophyllide d; 12-Ethyl-8-propyl-3-vinylbacteriochlorophyllide d; 12-Ethyl-8-isobutyl-3-vinylbacteriochlorophyllide d; 8-Ethyl-12-methylbacteriochlorophyllide d; 8,12-Diethylbacteriochlorophyllide d; 12-Ethyl-8-propylbacteriochlorophyllide d; 12-Ethyl-8-isobutylbacteriochlorophyllide d; Geranylgeranyl bacteriochlorophyllide b; Nickel-sirohydrochlorin; Nickel-sirohydrochlorin a,c-diamide; 15,17(3)-Seco-F430-17(3)-acid; Bacteriochlorophyllide e; Biliverdin-IX-delta; Biliverdin-IX-beta; 5-Hydroxybenzimidazole; 12,18-Didecarboxysiroheme; Dihydro-heme d1; Heme d1; 5-Methoxybenzimidazole; 5-Methoxy-6-methylbenzimidazole

The pathway described above: Porphyrin metabolism - Streptomyces platensis
KEGG pathway spla00860
Class: Metabolism > Metabolism of cofactors and vitamins

Porphyrins are a group of chemical compounds with the backbone ring structure consisting of four linked pyrrole units. Metal complexes of porphyrins, as well as those of corrinoids with the one-carbon shorter ring structure, play important biological roles. They include iron-containing heme, magnesium-containing chlorophyll, nickel-containing coenzyme F430 and cobalt-containing cobamide (such as vitamin B12 coenzyme) as shown in this map.

Modules complete in this genome:
Siroheme biosynthesis, glutamyl-tRNA => siroheme (M00846)
Heme biosynthesis, bacteria, glutamyl-tRNA => coproporphyrin III => heme (M00926)

Related pathways:
Purine metabolism; Alanine, aspartate and glutamate metabolism; Glycine, serine and threonine metabolism; Riboflavin metabolism
